# Nucleotide excision repair - Burkholderia semiarida
KEGG pathway bser03420
Organism: Burkholderia semiarida (Prokaryotes > Bacteria > Betaproteobacteria > Burkholderia)
The steps and any description are KEGG's general ones. This genome's genes are matched to them by orthology.
Only part of this genome's gene assignments is listed here.
Class: Genetic Information Processing > Replication and repair

Nucleotide excision repair (NER) is a mechanism to recognize and repair bulky DNA damage caused by compounds, environmental carcinogens, and exposure to UV-light. In humans hereditary defects in the NER pathway are linked to at least three diseases: xeroderma pigmentosum (XP), Cockayne syndrome (CS), and trichothiodystrophy (TTD). The repair of damaged DNA involves at least 30 polypeptides within two different sub-pathways of NER known as transcription-coupled repair (TCR-NER) and global genome repair (GGR-NER). TCR refers to the expedited repair of lesions located in the actively transcribed strand of genes by RNA polymerase II (RNAP II). In GGR-NER the first step of damage recognition involves XPC-hHR23B complex together with XPE complex (in prokaryotes, uvrAB complex). The following steps of GGR-NER and TCR-NER are similar.

Genes:
  ligA (R0290_10305): DNA ligase (NAD+) [K01972; EC 6.5.1.2]
  polA (R0290_24175): DNA polymerase I [K02335; EC 2.7.7.7]
  uvrA (R0290_14380): excinuclease ABC subunit A [K03701]
  uvrA (R0290_31190): excinuclease ABC subunit A [K03701]
  uvrB (R0290_11400): excinuclease ABC subunit B [K03702]
  uvrC (R0290_05530): excinuclease ABC subunit C [K03703]
  mfd (R0290_09870): transcription-repair coupling factor (superfamily II helicase) [K03723; EC 5.6.2.4]
